NAD biosynthesis in Azotobacter vinelandii DJ ATCC BAA-1303

Genome GCF_000021045.1 (Gammaproteobacteria); 7 of 9 orthologous groups present.

- NadB, Aspartate oxidase (COG0029; EC 1.4.3.16): AVIN_RS06220 (WP_012700006.1, 538 aa)
- NadA, Quinolinate synthase (COG0379; EC 2.5.1.72): AVIN_RS16110 (WP_012702068.1, 352 aa)
- NadC, Nicotinate-nucleotide pyrophosphorylase (COG0157; EC 2.4.2.19): AVIN_RS05500 (WP_012699858.1, 282 aa)
- PncB, Nicotinate phosphoribosyltransferase (COG1488; EC 6.3.4.21): AVIN_RS21125 (WP_012703094.1, 452 aa)
- NadD, Nicotinate mononucleotide adenylyltransferase (COG1057; EC 2.7.7.18): AVIN_RS03865 (WP_012699506.1, 214 aa)
- NadE, NAD+ synthase (COG0171; EC 6.3.1.5): AVIN_RS05400 (WP_175555955.1, 544 aa)
- PncC, Nicotinamide mononucleotide deamidase (COG1546; EC 3.5.1.42): AVIN_RS17565 (WP_012702373.1, 164 aa), AVIN_RS21505 (WP_012703174.1, 163 aa)
Not found in this genome: NadR (COG1056), NadR3 (COG3172)
